Threonine biosynthesis in Buttiauxella 3AFRM03

Genome GCF_003675305.1 (Gammaproteobacteria); 3 of 3 orthologous groups present.

- ThrB, Homoserine kinase (COG0083; EC 2.7.1.39): D8682_RS18880 (WP_121814870.1, 309 aa)
  L-homoserine + ATP = O-phospho-L-homoserine + ADP + H(+)
- SrkA, Homoserine kinase (COG2334; EC 2.7.1.39): D8682_RS15390 (WP_121814638.1, 329 aa)
  L-homoserine + ATP = O-phospho-L-homoserine + ADP + H(+)
- ThrC, Threonine synthase (COG0498; EC 4.2.3.1): D8682_RS18885 (WP_121814871.1, 428 aa)
  O-phospho-L-homoserine + H2O = L-threonine + phosphate
